L-phenylalanine degradation in Oidiodendron maius Zn

Class: Amino-acid degradation. Proteins placed by automatic annotation (unreviewed entries).

Sub-pathway: acetoacetate and fumarate from L-phenylalanine
Step 6 of 6: fumarylacetoacetase (EC 3.7.1.2). Genes: OIDMADRAFT_111505 (A0A0C3D6A5), OIDMADRAFT_45655 (A0A0C3GF37), OIDMADRAFT_126421 (A0A0C3GV69), OIDMADRAFT_121516 (A0A0C3H1X6), OIDMADRAFT_40692 (A0A0C3HKN9), OIDMADRAFT_38004 (A0A0C3I255)
  4-fumarylacetoacetate + H2O = acetoacetate + fumarate + H(+) [RHEA:10244]

Not placed at a step:
Other members. Genes: OIDMADRAFT_61273 (A0A0C3CVC0), OIDMADRAFT_183283 (A0A0C3GZE9), OIDMADRAFT_104852 (A0A0C3H6K8), OIDMADRAFT_122215 (A0A0C3HGA5)
